Pathway: Ascorbate and aldarate metabolism - Crocuta crocuta (spotted hyena)
KEGG pathway ccru00053
Organism: Crocuta crocuta (spotted hyena) (Eukaryotes > Animals > Mammals > Carnivora)
Projected from a reference pathway through KEGG orthologs, so not all of it need apply to this organism.
Only part of this genome's gene assignments is listed here.
Class: Metabolism > Carbohydrate metabolism

Ascorbate biosynthesis, animals, glucose-1P => ascorbate (module M00129, partly present)
1. D-Glucose 1-phosphate => UDP-glucose. UTP + D-Glucose 1-phosphate <=> Diphosphate + UDP-glucose (R00289, EC 2.7.7.9). Catalysed by UTP--glucose-1-phosphate uridylyltransferase: UGP2 (144233477).
2. UDP-glucose => UDP-glucuronate. UDP-glucose + H2O + 2 NAD+ <=> UDP-glucuronate + 2 NADH + 2 H+ (R00286, EC 1.1.1.22). Catalysed by UDPglucose 6-dehydrogenase: UGDH (144227315).
3. UDP-glucuronate <=> beta-D-Glucuronoside. UDP-glucuronate + ROH <=> UDP + beta-D-Glucuronoside (R01383, EC 2.4.1.17). Catalysed by glucuronosyltransferase: 144226968.
4. beta-D-Glucuronoside => D-Glucuronate. H2O + beta-D-Glucuronoside <=> D-Glucuronate + Alcohol (R01478, EC 3.2.1.31). Catalysed by beta-glucuronidase: GUSB (144242922); klotho: KL (144222104).
5. D-Glucuronate <=> L-Gulonate. L-Gulonate + NADP+ <=> D-Glucuronate + NADPH + H+ (R01481, EC 1.1.1.2). Catalysed by alcohol dehydrogenase (NADP+): AKR1A1 (144221570).
6. L-Gulonate <=> L-Gulono-1,4-lactone. Reaction R02933.
7. L-Gulono-1,4-lactone => Ascorbate. L-Gulono-1,4-lactone + Oxygen <=> L-xylo-Hexulonolactone + Hydrogen peroxide (R03184, EC 1.1.3.8). Catalysed by L-gulonolactone oxidase: 144236098. Then: Ascorbate <=> L-xylo-Hexulonolactone (R00647). Non-enzymatic. Alternatively: L-Gulono-1,4-lactone + Oxygen <=> Ascorbate + Hydrogen peroxide (R10053, EC 1.1.3.8). Catalysed by L-gulonolactone oxidase: 144236098.

Further reactions
* myo-Inositol => D-Glucuronate. myo-Inositol + Oxygen <=> D-Glucuronate + H2O (R01184, EC 1.13.99.1). Catalysed by inositol oxygenase: MIOX (144226475).
* UDP-glucuronate => D-Glucuronate. UDP-glucuronate + H2O <=> UDP + D-Glucuronate (R08615, EC 2.4.1.17). Catalysed by glucuronosyltransferase: 144226968.
* D-Glucuronolactone <=> D-Glucarate. D-Glucuronolactone + NAD+ + 2 H2O <=> D-Glucarate + NADH + H+ (R02957, EC 1.2.1.3). Catalysed by aldehyde dehydrogenase (NAD+): ALDH3A2 (144217071), ALDH16A1 (144217542), ALDH2 (144218089), ALDH1B1 (144224987); aldehyde dehydrogenase family 9 member A1: ALDH9A1 (144228231); aldehyde dehydrogenase family 7 member A1: ALDH7A1 (144235162).
* 2,5-Dioxopentanoate <=> 2-Oxoglutarate. 2,5-Dioxopentanoate + NADP+ + H2O <=> 2-Oxoglutarate + NADPH + H+ (R00264, EC 1.2.1.3). Catalysed by aldehyde dehydrogenase (NAD+): ALDH3A2, ALDH16A1, ALDH2, ALDH1B1.
